Gluconeogenesis in Bifidobacterium merycicum

Class: Carbohydrate biosynthesis. Proteins placed by automatic annotation (unreviewed entries).

Member: glucose-6-phosphate isomerase (EC 5.3.1.9). Genes: pgi (BMERY_1749, A0A087BF59)
  alpha-D-glucose 6-phosphate = beta-D-fructose 6-phosphate [RHEA:11816]
Member: triose-phosphate isomerase (EC 5.3.1.1). Genes: tpiA (BMERY_0302, A0A087BIK9)
  D-glyceraldehyde 3-phosphate = dihydroxyacetone phosphate [RHEA:18585]
